Organism: Piliocolobus tephrosceles. Proteins placed by automatic annotation (unreviewed entries).

Sub-pathway: acetoacetate from (S)-3-hydroxy-3-methylglutaryl-CoA
Step 1 of 1: hydroxymethylglutaryl-CoA lyase (EC 4.1.3.4). Genes: HMGCLL1 (A0A8C9GFA2), HMGCL (A0A8C9GY11)
  (3S)-3-hydroxy-3-methylglutaryl-CoA = acetoacetate + acetyl-CoA [RHEA:24404]

Pathway: (S)-3-hydroxy-3-methylglutaryl-CoA degradation (metabolic intermediate metabolism) in Piliocolobus tephrosceles.
